One subsystem of EMBL GEMs Saccharibacter floricola DSM 15669, a genome-scale metabolic model of Saccharibacter floricola DSM 15669: 28 reactions and 20 genes.
The model file names no subsystems; reactions are grouped by the subsystem or pathway that their identifiers have in BiGG, VMH, KEGG or MetaCyc, so a group may be only a fragment of its pathway.

- S-Adenosyl-L-methionine + H+ → S-Adenosylmethioninamine + CO2 in the cytosol. Adenosylmethionine decarboxylase (EC 4.1.1.50), encoded by WP_018979914.1.
- S-Adenosylmethioninamine + Putrescine → 5-Methylthioadenosine + H+ + Spermidine in the cytosol. Spermidine synthase (EC 2.5.1.16), encoded by WP_018979915.1.
- 5-Methylthioadenosine + Phosphate → Adenine + 5-Methylthio-5-deoxy-D-ribose 1-phosphate in the cytosol. 5  methylthioadenosine phosphorylase (EC 2.4.2.28), encoded by WP_018979241.1.
- 5-Methylthio-5-deoxy-D-ribose 1-phosphate ⇌ 5-Methylthio-5-deoxy-D-ribulose 1-phosphate in the cytosol. 5-methylthioribose-1-phosphate isomerase (EC 5.3.1.23), no gene assigned.
- 5-Methylthio-5-deoxy-D-ribulose 1-phosphate → H2O + 2,3-diketo-5-methylthio-1-phosphopentane in the cytosol. 5-Methylthio-5-deoxy-D-ribulose 1-phosphate dehydratase (EC 4.2.1.109), no gene assigned.
- H2O + O2 + 2,3-diketo-5-methylthio-1-phosphopentane → Formate + 2 H+ + Phosphate + 2-keto-4-methylthiobutyrate in the cytosol. 2,3-diketo-5-methylthio-1-phosphopentane degradation reaction, no gene assigned.
- L-Glutamate + 2-keto-4-methylthiobutyrate → 2-Oxoglutarate + L-Methionine in the cytosol. 2-keto-4-methylthiobutyrate transamination (EC 2.6.1.5, 2.6.1.57), encoded by WP_018980659.1.
- 4-Aminobutanoate + 2-Oxoglutarate → L-Glutamate + Succinic semialdehyde in the cytosol. 4-aminobutyrate transaminase (EC 2.6.1.19), encoded by WP_018979747.1.
- Acetyl-CoA + L-Glutamate → N-Acetyl-L-glutamate + Coenzyme A + H+ in the cytosol. N-acetylglutamate synthase (EC 2.3.1.1), encoded by WP_018980860.1.
- N-Acetyl-L-glutamate + ATP → N-Acetyl-L-glutamyl 5-phosphate + ADP in the cytosol. Acetylglutamate kinase (EC 2.7.2.8), encoded by WP_018979188.1.
- N-Acetyl-L-glutamate 5-semialdehyde + Nicotinamide adenine dinucleotide phosphate + Phosphate ⇌ N-Acetyl-L-glutamyl 5-phosphate + H+ + Nicotinamide adenine dinucleotide phosphate - reduced in the cytosol. N-acetyl-g-glutamyl-phosphate reductase (EC 1.2.1.38), encoded by WP_018981236.1.
- N2-Acetyl-L-ornithine + 2-Oxoglutarate ⇌ N-Acetyl-L-glutamate 5-semialdehyde + L-Glutamate in the cytosol. Acetylornithine transaminase (EC 2.6.1.11), encoded by WP_018979747.1.
- N-Acetyl-L-glutamate 5-semialdehyde + H2O → Acetate + L-Glutamate 5-semialdehyde in the cytosol. N-acetylornithine deacetylase, no gene assigned.
- L-Glutamate 5-semialdehyde → 1-Pyrroline-5-carboxylate + H+ + H2O in the cytosol. L-glutamate 5-semialdehyde dehydratase (spontaneous), spontaneous (no gene).
- 1-Pyrroline-5-carboxylate + 2 H2O + Nicotinamide adenine dinucleotide → L-Glutamate + H+ + Nicotinamide adenine dinucleotide - reduced in the cytosol. 1-pyrroline-5-carboxylate dehydrogenase (EC 1.5.1.12), encoded by WP_018980695.1.
- ATP + L-Glutamate → ADP + L-Glutamate 5-phosphate in the cytosol. Glutamate 5-kinase (EC 2.7.2.11), encoded by WP_018979678.1.
- L-Glutamate 5-phosphate + H+ + Nicotinamide adenine dinucleotide phosphate - reduced → L-Glutamate 5-semialdehyde + Nicotinamide adenine dinucleotide phosphate + Phosphate in the cytosol. Glutamate-5-semialdehyde dehydrogenase (EC 1.2.1.41), encoded by WP_018979951.1.
- 1-Pyrroline-5-carboxylate + 2 H+ + Nicotinamide adenine dinucleotide phosphate - reduced → Nicotinamide adenine dinucleotide phosphate + L-Proline in the cytosol. Pyrroline-5-carboxylate reductase (EC 1.5.1.2), encoded by WP_018979943.1.
- Flavin adenine dinucleotide oxidized + L-Proline → 1-Pyrroline-5-carboxylate + Flavin adenine dinucleotide reduced + H+ in the cytosol. Proline dehydrogenase (EC 1.5.99.8), encoded by WP_018980695.1.
- H+ + Nicotinamide adenine dinucleotide - reduced + Succinic semialdehyde ⇌ Gamma-hydroxybutyrate + Nicotinamide adenine dinucleotide in the cytosol. Gamma-hydroxybutyrate dehydrogenase (NADH) (EC 1.1.1.61), encoded by WP_018979159.1.
- H2O + Nicotinamide adenine dinucleotide + Succinic semialdehyde → 2 H+ + Nicotinamide adenine dinucleotide - reduced + Succinate in the cytosol. Succinate-semialdehyde dehydrogenase (NAD) (EC 1.2.1.24), encoded by WP_018979159.1 or WP_018979761.1.
- H2O + Nicotinamide adenine dinucleotide phosphate + Succinic semialdehyde → 2 H+ + Nicotinamide adenine dinucleotide phosphate - reduced + Succinate in the cytosol. Succinate-semialdehyde dehydrogenase (NADP) (EC 1.2.1.79), encoded by WP_018979761.1.
- 2-Oxoglutarate + Putrescine → 4-Aminobutanal + L-Glutamate in the cytosol. Putrescine Transaminase (EC 2.6.1.82), no gene assigned.
- 2 ATP + L-Glutamine + H2O + Bicarbonate → 2 ADP + Carbamoyl phosphate + L-Glutamate + 2 H+ + Phosphate in the cytosol. Carbamoyl-phosphate synthase (glutamine-hydrolysing) (EC 6.3.5.5), encoded by WP_018980233.1 or WP_018980234.1 or (WP_018980233.1 and WP_018980234.1).
- Carbamoyl phosphate + Ornithine ⇌ L-Citrulline + H+ + Phosphate in the cytosol. Ornithine carbamoyltransferase (EC 2.1.3.3), encoded by WP_018979748.1.
- L-Aspartate + ATP + L-Citrulline → AMP + N(omega)-(L-Arginino)succinate + H+ + Diphosphate in the cytosol. Argininosuccinate synthase (EC 6.3.4.5), encoded by WP_018980285.1.
- N(omega)-(L-Arginino)succinate ⇌ L-Arginine + Fumarate in the cytosol. Argininosuccinate lyase (EC 4.3.2.1), encoded by WP_018979588.1.
- H+ + Ornithine → CO2 + Putrescine in the cytosol. Ornithine Decarboxylase (EC 4.1.1.17), encoded by WP_018980005.1.

Subsystem: Arginine and proline metabolism